Pyridoxal 5'-phosphate salvage in Volucribacter psittacicida

Class: Cofactor metabolism. Proteins placed by automatic annotation (unreviewed entries).

Sub-pathway: pyridoxal 5'-phosphate from pyridoxal
Step 1 of 1: pyridoxal kinase (EC 2.7.1.35). Genes: pdxY (EV694_0236, A0A4R1G7J9)
  pyridoxal + ATP = pyridoxal 5'-phosphate + ADP + H(+) [RHEA:10224]

Sub-pathway: pyridoxal 5'-phosphate from pyridoxine 5'-phosphate
Step 1 of 1: pyridoxal 5'-phosphate synthase (EC 1.4.3.5). Genes: pdxH (EV694_0063, A0A4R1GB60)
  pyridoxine 5'-phosphate + O2 = pyridoxal 5'-phosphate + H2O2 [RHEA:15149]
  pyridoxamine 5'-phosphate + O2 + H2O = pyridoxal 5'-phosphate + H2O2 + NH4(+) [RHEA:15817]
